GMP biosynthesis in Salsuginibacillus halophilus

Class: Purine metabolism. Proteins placed by automatic annotation (unreviewed entries).

Sub-pathway: GMP from XMP (L-Gln route)
Step 1 of 1: GMP synthase (glutamine-hydrolyzing) (EC 6.3.5.2). Genes: guaA (B0H94_105156, A0A2P8HLA7)
  XMP + L-glutamine + ATP + H2O = GMP + L-glutamate + AMP + diphosphate + 2 H(+) [RHEA:11680]
